AGORA2 Prevotella bivia DSM 20514: Ubiquinone and other terpenoid-quinone biosynthesis
Organism: Prevotella bivia DSM 20514
20 reactions and 11 genes.
Reactions are grouped by the subsystem they have in other AGORA2 strains.

- 2-Demethylmenaquinol 8 + S-Adenosyl-L-methionine => S-Adenosyl-L-homocysteine + proton + Menaquinol 8 in the cytoplasm. S-adenosylmethione:2-demthylmenaquinole methyltransferase (menaquinone 8) (EC 2.1.1.163), encoded by 868129.3.peg.2144.
- 2-Demethylmenaquinone 8 + S-Adenosyl-L-methionine <=> S-Adenosyl-L-homocysteine + proton + Menaquinone 8 in the cytoplasm. S-adenosylmethione:2-demthylmenaquinone methyltransferase (menaquinone 8), encoded by 868129.3.2144.peg.
- chorismate => 4-hydroxybenzoate + Pyruvate in the cytoplasm. Chorismate pyruvate lyase (EC 4.1.3.40), no gene assigned.
- 4-hydroxybenzoate + all-trans-Octaprenyl diphosphate => 3-Octaprenyl-4-hydroxybenzoate + Diphosphate in the cytoplasm. Hydroxybenzoate octaprenyltransferase (EC 2.5.1.39), no gene assigned.
- 3-Octaprenyl-4-hydroxybenzoate + proton => 2-Octaprenylphenol + Carbon dioxide in the cytoplasm. Octaprenyl-hydroxybenzoate decarboxylase (EC 4.1.1.-), no gene assigned.
- 2-Octaprenylphenol + 2 ATP + 3 Water + Nicotinamide adenine dinucleotide => 2-Octaprenyl-6-hydroxyphenol + 2 ADP + 3 proton + Nicotinamide adenine dinucleotide - reduced + 2 hydrogenphosphate in the cytoplasm. 2-Octaprenylphenol hydroxylase (anaerobic), no gene assigned.
- 2-Octaprenyl-6-hydroxyphenol + S-Adenosyl-L-methionine => 2-Octaprenyl-6-methoxyphenol + S-Adenosyl-L-homocysteine + proton in the cytoplasm. 2-octaprenyl-6-hydroxyphenol methylase (EC 2.1.1.222, 2.1.1.64), no gene assigned.
- 2-Octaprenyl-6-methoxyphenol + 2 ATP + 3 Water + Nicotinamide adenine dinucleotide => 2-Octaprenyl-6-methoxy-1,4-benzoquinol + 2 ADP + 3 proton + Nicotinamide adenine dinucleotide - reduced + 2 hydrogenphosphate in the cytoplasm. 2-octaprenyl-6-methoxyphenol hydroxylase (anaerobic) (EC 1.14.13.-), no gene assigned.
- 2-Octaprenyl-6-methoxy-1,4-benzoquinol + S-Adenosyl-L-methionine => 2-Octaprenyl-3-methyl-6-methoxy- 1,4-benzoquinol + S-Adenosyl-L-homocysteine + proton in the cytoplasm. 2-Octaprenyl-6-methoxy-benzoquinol methylase (EC 2.1.1.201), encoded by 868129.3.peg.2144.
- 2-Octaprenyl-3-methyl-6-methoxy- 1,4-benzoquinol + 2 ATP + 3 Water + Nicotinamide adenine dinucleotide => 2-Octaprenyl-3-methyl-5-hydroxy-6-methoxy-1,4-benzoquinol + 2 ADP + 3 proton + Nicotinamide adenine dinucleotide - reduced + 2 hydrogenphosphate in the cytoplasm. 2-Octaprenyl-3-methyl-6-methoxy-1,4-benzoquinol hydroxylase (anaerobic) (EC 1.14.13.-), no gene assigned.
- 2-Octaprenyl-3-methyl-5-hydroxy-6-methoxy-1,4-benzoquinol + S-Adenosyl-L-methionine => S-Adenosyl-L-homocysteine + proton + Ubiquinol-8 in the cytoplasm. 3-Dimethylubiquinonol 3-methyltransferase (EC 2.1.1.64), no gene assigned.
- chorismate <=> Isochorismate in the cytoplasm. isochorismate synthase (EC 5.4.99.6), encoded by 868129.3.1554.peg.
- 2-Oxoglutarate + proton + Isochorismate => 2-Succinyl-5-enolpyruvyl-6-hydroxy-3-cyclohexene-1-carboxylate + Carbon dioxide in the cytoplasm. 2-succinyl-5-enolpyruvyl-6-hydroxy-3-cyclohexene-1-carboxylic-acid synthase (EC 2.2.1.9), encoded by 868129.3.1555.peg.
- 2-Succinyl-5-enolpyruvyl-6-hydroxy-3-cyclohexene-1-carboxylate => 2-Succinyl-6-hydroxy-2,4-cyclohexadiene-1-carboxylate + Pyruvate in the cytoplasm. 2-succinyl-6-hydroxy-2,4-cyclohexadiene-1-carboxylate synthase (EC 4.2.99.20), encoded by 868129.3.1450.peg.
- 2-Succinyl-6-hydroxy-2,4-cyclohexadiene-1-carboxylate => Water + o-Succinylbenzoate in the cytoplasm. O-succinylbenzoate-CoA synthase (EC 4.2.1.-), encoded by 868129.3.1557.peg.
- ATP + Coenzyme A + o-Succinylbenzoate => AMP + Diphosphate + O-Succinylbenzoyl-CoA in the cytoplasm. o-succinylbenzoate-CoA ligase (EC 6.2.1.26), encoded by 868129.3.1558.peg.
- proton + O-Succinylbenzoyl-CoA => 1,4-Dihydroxy-2-naphthoyl-CoA + Water in the cytoplasm. 1,4-dihydroxy-2-naphthoyl-CoA synthase, encoded by 868129.3.peg.1556.
- 1,4-Dihydroxy-2-naphthoyl-CoA + Water => Coenzyme A + 1,4-Dihydroxy-2-naphthoate + proton in the cytoplasm. 1,4-dihydroxy-2-naphthoyl-CoA hydrolase, encoded by 868129.3.1553.peg.
- 1,4-Dihydroxy-2-naphthoate + all-trans-Octaprenyl diphosphate => 2-Demethylmenaquinone 8 + Carbon dioxide + proton + Diphosphate in the cytoplasm. 1,4-dihydroxy-2-naphthoate octaprenyltransferase, encoded by 868129.3.2081.peg.
- O-Succinylbenzoyl-CoA => Coenzyme A + 1,4-Dihydroxy-2-naphthoate in the cytoplasm. naphthoate synthase (EC 4.1.3.36), encoded by 868129.3.1556.peg.

Genes: 868129.3.peg.2144, 868129.3.2144.peg, 868129.3.2081.peg, 868129.3.peg.1556, 868129.3.1554.peg, 868129.3.1553.peg, 868129.3.1556.peg, 868129.3.1555.peg, 868129.3.1450.peg, 868129.3.1558.peg, 868129.3.1557.peg